Amino acid metabolism > aspartate group amino acid biosynthesis > aspartate-derived amino acids > lysine > hydroxy-tetrahydrodihydrodipicolinate reductase
Cucumis sativus, MapMan bin assignment (MapMan store resource 536)

Identifier: 4.2.2.3.2
Parent bin: Amino acid metabolism > aspartate group amino acid biosynthesis > aspartate-derived amino acids > lysine

Genes assigned to this bin (1):
- csav3_7g021780
